Organism: Allium sativum
Source: MapMan bin assignment (PLAZA 5.0)

Genes assigned to this bin (1):
- Asa0G05837

MapMan bin: Protein homeostasis > protein quality control > ER Quality Control (ERQC) machinery > calnexin/calreticulin chaperone system > alpha-1,2 mannosidase (MNS)
Identifier: 19.1.1.1.3
Parent bin: Protein homeostasis > protein quality control > ER Quality Control (ERQC) machinery > calnexin/calreticulin chaperone system
